L-serine biosynthesis in Halomicronema hongdechloris C2206

Class: Amino-acid biosynthesis. Proteins placed by automatic annotation (unreviewed entries).

Sub-pathway: L-serine from 3-phospho-D-glycerate
Step 1 of 3: phosphoglycerate dehydrogenase (EC 1.1.1.95); 2-oxoglutarate reductase (EC 1.1.1.399). Genes: serA (XM38_043180, A0A1Z3HSR6)
  (2R)-3-phosphoglycerate + NAD(+) = 3-phosphooxypyruvate + NADH + H(+) [RHEA:12641]
  (R)-2-hydroxyglutarate + NAD(+) = 2-oxoglutarate + NADH + H(+) [RHEA:49612]
